Beta-ketoadipate pathway in Williamsia limnetica

Class: Aromatic compound metabolism. Proteins placed by automatic annotation (unreviewed entries).

Sub-pathway: 5-oxo-4,5-dihydro-2-furylacetate from catechol
Step 3 of 3: muconolactone Delta-isomerase (EC 5.3.3.4). Genes: DFR67_103369 (A0A318RQR6)
  (S)-muconolactone = (4,5-dihydro-5-oxofuran-2-yl)-acetate [RHEA:12348]
